Fumigatus_GEM (panAsp-GEM): Pentose and glucuronate interconversions
Organism: Aspergillus fumigatus
14 reactions and 17 genes.
The model file names no subsystems; reactions are grouped by the subsystem or pathway that their identifiers have in BiGG, VMH, KEGG or MetaCyc, so a group may be only a fragment of its pathway.

- 3 4-(4-deoxy-alpha-D-galact-4-enuronosyl)-D-galacturonate + 2 H2O => 2 pectate in the extracellular. (1->4)-alpha-D-galacturonan reducing-end-disaccharide-lyase (EC 4.2.2.2, 4.2.2.9), encoded by AFUA_8G05910 or AFUA_7G06400 or AFUA_1G01120 or AFUA_2G00760.
- H2O + 2 pectate => 3 digalacturonate in the extracellular. Poly(1,4-alpha-D-galacturonate) glycanohydrolase (EC 3.2.1.15), encoded by AFUA_4G13920 or AFUA_8G01970 or AFUA_1G17220.
- digalacturonate + H2O => 2 D-galacturonate in the extracellular. galacturan 1,4-alpha-galacturonidase (EC 3.2.1.67), encoded by AFUA_1G06140 or AFUA_8G02630 or AFUA_6G02980.
- 4 pectin <=> 3 H2O + 6 Methanol + pectate in the extracellular. Pectin pectylhydrolase (EC 3.1.1.11), encoded by AFUA_8G06880 or AFUA_3G07650.
- 2 H2O + pectate => 3 D-galacturonate in the extracellular. Poly(1,4-alpha-D-galacturonate) galacturonohydrolase (EC 3.2.1.15, 3.2.1.67), encoded by AFUA_8G01970 or AFUA_4G13920 or AFUA_1G17220.
- H2O + UDP-glucuronate <=> D-glucuronate + UDP in the cytoplasm. UDP-glucuronate glucuronohydrolase (EC 2.4.1.17), no gene assigned.
- D-xylose + NADH => xylitol + NAD(+) in the cytoplasm. xylitol:NAD+ oxidoreductase (EC 1.1.1.307), encoded by AFUA_1G04820.
- D-xylose + NADH => xylitol + NAD(+) in the peroxisome. xylitol:NAD+ oxidoreductase (EC 1.1.1.307), encoded by AFUA_1G04820.
- D-ribulose + NADPH => NADP(+) + D-arabinitol in the cytoplasm. D-arabinitol:NADP+ oxidoreductase (EC 1.1.1.287), encoded by AFUA_1G04620.
- NADP(+) + D-arabinitol => NADPH + D-xylulose in the cytoplasm. D-arabinitol:NADP+ oxidoreductase (EC 1.1.1.287), encoded by AFUA_1G04620.
- D-xylulose + NADH => D-arabinitol + NAD(+) in the cytoplasm. D-arabinitol:NAD 4-oxidoreductase (EC 1.1.1.11), encoded by AFUA_3G01490.
- NADH + D-xylulose => NAD(+) + xylitol in the cytoplasm. xylitol:NAD+ 2-oxidoreductase (D-xylulose-forming) (EC 1.1.1.9, 1.1.1.14), encoded by AFUA_7G02550.
- D-galacturonate + NADPH <=> L-galactonate + NADP(+) in the cytoplasm. L-galactonate:NADP+ oxidoreductase (EC 1.1.1.-), encoded by AFUA_3G11930.
- NADPH + L-arabinose => L-arabinitol + NADP(+) in the cytoplasm. L-Arabitol:NADP+ 1-oxidoreductase (EC 1.1.1.307), encoded by AFUA_1G04820.

Genes: AFUA_4G13920, AFUA_8G01970, AFUA_1G17220, AFUA_8G05910, AFUA_7G06400, AFUA_1G01120, AFUA_2G00760, AFUA_8G06880, AFUA_3G07650, AFUA_1G06140, AFUA_8G02630, AFUA_6G02980, AFUA_1G04820, AFUA_3G01490, AFUA_1G04620, AFUA_7G02550, AFUA_3G11930